Organism: Chenopodium quinoa
Source: MapMan bin assignment (PLAZA 5.0)

Genes assigned to this bin (2):
- LOC110689253 (eIF-2-alpha kinase GCN2-like)
- LOC110718232 (eIF-2-alpha kinase GCN2-like)

MapMan bin: Protein biosynthesis > translation initiation > Pre-Initiation Complex (PIC) module > eIF2 Met-tRNA binding factor activity > eIF2-alpha kinase (GCN2)
Identifier: 17.4.1.2.5
Parent bin: Protein biosynthesis > translation initiation > Pre-Initiation Complex (PIC) module > eIF2 Met-tRNA binding factor activity
